Organism: Actinidia chinensis
Source: MapMan bin assignment (PLAZA 5.0)

Genes assigned to this bin (1):
- Actinidia15291

MapMan bin: Multi-process regulation > phosphatidylinositol and inositol phosphate system > degradation > 5-phosphatase activities > type-IV inositol-polyphosphate 5-phosphatase
Identifier: 27.5.2.4.3
Parent bin: Multi-process regulation > phosphatidylinositol and inositol phosphate system > degradation > 5-phosphatase activities
